A KEGG organism pathway
Organism: Pectobacterium parvum (Prokaryotes > Bacteria > Enterobacteria > Pectobacterium)
Genes are placed on KEGG's reference pathway by orthology. The organism may not use every step.

Reactions
  Phenylacetyl-CoA => 2-(1,2-Epoxy-1,2-dihydrophenyl)acetyl-CoA. Phenylacetyl-CoA + Oxygen + NADPH + H+ <=> 2-(1,2-Epoxy-1,2-dihydrophenyl)acetyl-CoA + H2O + NADP+ (R09838, EC 1.14.13.149). Catalysed by ring-1,2-phenylacetyl-CoA epoxidase subunit PaaE: LOZ86_08350.
  Phenylpyruvate <=> L-Phenylalanine. L-Phenylalanine + 2-Oxoglutarate <=> Phenylpyruvate + L-Glutamate (R00694, EC 2.6.1.1, 2.6.1.57, 2.6.1.9). Catalysed by aspartate aminotransferase: LOZ86_05495; aspartate aminotransferase: LOZ86_12455; histidinol-phosphate aminotransferase: LOZ86_10915, hisC (LOZ86_12645); aromatic-amino-acid transaminase: LOZ86_17655.
  D-Phenylalanine => Phenylpyruvate. D-Phenylalanine + H2O + Quinone <=> Phenylpyruvate + Ammonia + Hydroquinone (R01374, EC 1.4.5.1). Catalysed by D-amino-acid dehydrogenase: LOZ86_10130.
  D-Phenylalanine <=> Phenylpyruvate. D-Phenylalanine + 2-Oxoglutarate <=> Phenylpyruvate + D-Glutamate (R01582, EC 2.6.1.21). Catalysed by D-alanine transaminase: LOZ86_14470.
  L-Phenylalanine => 2-Phenylacetamide. L-Phenylalanine + Oxygen <=> 2-Phenylacetamide + CO2 (R00698, EC 1.11.1.21). Catalysed by catalase-peroxidase: katG (LOZ86_12060).

This pathway is Phenylalanine metabolism - Pectobacterium parvum.
KEGG pathway ppav00360
Class: Metabolism > Amino acid metabolism
